Nucleotide salvage pathway in Ureaplasma urealyticum serovar 5 str ATCC 27817
Subsystem of AGORA2 Ureaplasma urealyticum serovar 5 str ATCC 27817, a genome-scale metabolic model of Ureaplasma urealyticum serovar 5 str ATCC 27817, version 2.01. It holds 4 reactions and 7 genes.

- Adenine + 5-Phospho-alpha-D-ribose 1-diphosphate -> AMP + Diphosphate in the cytosol. Adenine Phosphoribosyltransferase (EC 2.4.2.7, 2.4.2.8), encoded by WP_004025673.1 or WP_004026209.1 or UUR5_RS02120 or UUR5_RS02050.
- Guanine + 5-Phospho-alpha-D-ribose 1-diphosphate -> GMP + Diphosphate in the cytosol. Guanine Phosphoribosyltransferase (EC 2.4.2.22, 2.4.2.7, 2.4.2.8), encoded by UUR5_RS00680.
- Hypoxanthine + 5-Phospho-alpha-D-ribose 1-diphosphate -> IMP + Diphosphate in the cytosol. Hypoxanthine Phosphoribosyltransferase (Hypoxanthine) (EC 2.4.2.8), encoded by UUR5_RS00680.
- 5-Phospho-alpha-D-ribose 1-diphosphate + uracil -> Diphosphate + UMP in the cytosol. uracil phosphoribosyltransferase (EC 2.4.2.9), encoded by unknown gene and (WP_004026150.1 or UUR5_RS00770).

Genes: WP_004025673.1, WP_004026209.1, UUR5_RS02120, UUR5_RS02050, UUR5_RS00680, WP_004026150.1, UUR5_RS00770